Organism: Vaccinium macrocarpon
Source: MapMan bin assignment (PLAZA 5.0)

Genes assigned to this bin (2):
- vmacro09875
- vmacro13367

MapMan bin: Protein modification > phosphorylation > TKL protein kinase superfamily > receptor-like protein kinase (RLCK-XI)
Identifier: 18.4.1.41
Parent bin: Protein modification > phosphorylation > TKL protein kinase superfamily
